MapMan bin: Amino acid metabolism > biosynthesis > aspartate family > asparagine
Species: Tripterygium wilfordii
Database: MapMan bin assignment (PLAZA 5.0)
Identifier: 4.1.2.1
Parent bin: Amino acid metabolism > biosynthesis > aspartate family
Child terms with annotated genes: Amino acid metabolism > biosynthesis > aspartate family > asparagine > glutamine-dependent asparagine synthetase (3); Amino acid metabolism > biosynthesis > aspartate family > asparagine > L-asparaginase (2); Amino acid metabolism > biosynthesis > aspartate family > asparagine > asparagine aminotransaminase (1); Amino acid metabolism > biosynthesis > aspartate family > asparagine > omega-amidase (2)

Amino acid metabolism > biosynthesis > aspartate family > asparagine > glutamine-dependent asparagine synthetase (3):
TWI31G0660 TWI79G0852 TWI53G1905

Amino acid metabolism > biosynthesis > aspartate family > asparagine > L-asparaginase (2):
TWI56G0762, TWI81G0833

Amino acid metabolism > biosynthesis > aspartate family > asparagine > asparagine aminotransaminase (1):
TWI75G1130

Amino acid metabolism > biosynthesis > aspartate family > asparagine > omega-amidase (2):
- TWI34G1008
- TWI63G1842
